Organism: Schrenkiella parvula
Source: MapMan bin assignment (PLAZA 5.0)

Transcription factor (1):
Sp4g20800

Protein (2):
Sp4g23480, Sp5g05850

MapMan bin: External stimuli response > pathogen > defense mechanisms > WRKY33-dependent plant immunity
Identifier: 26.9.3.3
Parent bin: External stimuli response > pathogen > defense mechanisms
Child terms with annotated genes: External stimuli response > pathogen > defense mechanisms > WRKY33-dependent plant immunity > transcription factor (WRKY33) (1); External stimuli response > pathogen > defense mechanisms > WRKY33-dependent plant immunity > WRKY33-activating protein (SIB) (2)
